Lipopolysaccharide biosynthesis in Enterovibrio coralii

Class: Bacterial outer membrane biogenesis. Proteins placed by automatic annotation (unreviewed entries).

Member: 3-deoxy-8-phosphooctulonate synthase (EC 2.5.1.55). Genes: kdsA (ATN88_11290, A0A135I325)
  D-arabinose 5-phosphate + phosphoenolpyruvate + H2O = 3-deoxy-alpha-D-manno-2-octulosonate-8-phosphate + phosphate [RHEA:14053]
Member: Kdo2-lipid IVA acyltransferase (EC 2.3.1.241). Genes: lpxL (ATN88_11065, A0A135I4H1)
  an alpha-Kdo-(2->4)-alpha-Kdo-(2->6)-lipid IVA + a fatty acyl-[ACP] = an alpha-Kdo-(2->4)-alpha-Kdo-(2->6)-(acyl)-lipid IVA + holo-[ACP] [RHEA:69396]
Member: acyl-Kdo2-lipid IVA acyltransferase (EC 2.3.1.243). Genes: lpxM (ATN88_14795, A0A135IBC8)
  an alpha-Kdo-(2->4)-alpha-Kdo-(2->6)-(acyl)-lipid IVA + a fatty acyl-[ACP] = an alpha-Kdo-(2->4)-alpha-Kdo-(2->6)-lipid A + holo-[ACP] [RHEA:69400]
